Gut microbiome atlas model msp_0885: Streptomycin biosynthesis
Organism: unclassified Roseburia (metagenomic species pangenome msp_0885)
6 reactions.
The model file names no subsystems; reactions are grouped by the subsystem or pathway that their identifiers have in BiGG, VMH, KEGG or MetaCyc, so a group may be only a fragment of its pathway.

- ATP + D-Glucose -> ADP + D-glucose-6-phosphate in the cytosol. ATP:D-glucose 6-phosphotransferase (EC 2.7.1.1, 2.7.1.2), no gene assigned.
- H2O + Inositol 3-phosphate -> Phosphate + H+ + L-Inositol in the cytosol. 1D-myo-Inositol 3-phosphate phosphahydrolase (EC 3.1.3.25), no gene assigned.
- Glucose-1-phosphate + TTP <-> PPi + dTDPglucose in the cytosol. dTTP:alpha-D-glucose-1-phosphate thymidylyltransferase (EC 2.7.7.24, 2.7.7.33), no gene assigned.
- dTDPglucose -> H2O + dTDP-4-oxo-6-deoxy-D-glucose in the cytosol. dTDPglucose 4,6-hydro-lyase (EC 4.2.1.46), no gene assigned.
- dTDP-4-oxo-6-deoxy-D-glucose <-> dTDP-4-oxo-L-rhamnose in the cytosol. dTDP-4-dehydro-6-deoxy-D-glucose 3,5-epimerase (EC 5.1.3.13), no gene assigned.
- NADPH + H+ + dTDP-4-oxo-L-rhamnose -> NADP + dTDP-rhamnose in the cytosol. dTDP-6-deoxy-L-mannose:NADP+ 4-oxidoreductase (EC 1.1.1.133), no gene assigned.